GDP-alpha-D-mannose biosynthesis in Bathycoccus prasinos

Class: Nucleotide-sugar biosynthesis. Proteins placed by automatic annotation (unreviewed entries).

Sub-pathway: alpha-D-mannose 1-phosphate from D-fructose 6-phosphate
Step 1 of 2: mannose-6-phosphate isomerase (EC 5.3.1.8). Genes: Bathy02g00270 (K8EAP6)
  D-mannose 6-phosphate = D-fructose 6-phosphate [RHEA:12356]
Step 2 of 2: phosphomannomutase (EC 5.4.2.8). Genes: Bathy01g01430 (K8E9A8)
  alpha-D-mannose 1-phosphate = D-mannose 6-phosphate [RHEA:11140]
